Organism: Photobacterium sanctipauli. Proteins placed by automatic annotation (unreviewed entries).

Sub-pathway: 5-phospho-alpha-D-ribose 1-diphosphate from D-ribose 5-phosphate (route I)
Step 1 of 1: ribose-phosphate diphosphokinase (EC 2.7.6.1). Genes: prs (C9I98_22325, A0A2T3NGV6)
  D-ribose 5-phosphate + ATP = 5-phospho-alpha-D-ribose 1-diphosphate + AMP + H(+) [RHEA:15609]

Sub-pathway: 5-phospho-alpha-D-ribose 1-diphosphate from D-ribose 5-phosphate (route II)
Step 3 of 3: ribose 1,5-bisphosphate phosphokinase (EC 2.7.4.23). Genes: phnN (C9I98_20125, A0A2T3NN25)
  alpha-D-ribose 1,5-bisphosphate + ATP = 5-phospho-alpha-D-ribose 1-diphosphate + ADP [RHEA:20109]

Not placed at a step:
Member: phosphopentomutase (EC 5.4.2.7). Genes: deoB (C9I98_13840, A0A2T3NRR6)
  alpha-D-ribose 1-phosphate = D-ribose 5-phosphate [RHEA:18793]
  2-deoxy-alpha-D-ribose 1-phosphate = 2-deoxy-D-ribose 5-phosphate [RHEA:27658]

Pathway: 5-phospho-alpha-D-ribose 1-diphosphate biosynthesis (metabolic intermediate biosynthesis) in Photobacterium sanctipauli.
